Organism: Glycine max
Source: MapMan bin assignment (PLAZA 5.0)

Factor (3):
LOC100778246, LOC100788690, LOC100797654

MapMan bin: Chromatin organisation > nucleosome remodeling > other chromatin remodeling activities > SMARCAL1-like group
Identifier: 12.4.8.4
Parent bin: Chromatin organisation > nucleosome remodeling > other chromatin remodeling activities
Child terms with annotated genes: Chromatin organisation > nucleosome remodeling > other chromatin remodeling activities > SMARCAL1-like group > chromatin remodeling factor (SMARCAL1) (3)
